A KEGG organism pathway
Organism: Rugamonas sp. DEMB1 (Prokaryotes > Bacteria > Betaproteobacteria > Rugamonas)
The steps and any description are KEGG's general ones. This genome's genes are matched to them by orthology.

Reactions:
L-Aspartate => 4-Phospho-L-aspartate. ATP + L-Aspartate <=> ADP + 4-Phospho-L-aspartate (R00480, EC 2.7.2.4). Catalysed by aspartate kinase: QC826_17705.
Sulfate => Adenylyl sulfate. ATP + Sulfate <=> Diphosphate + Adenylyl sulfate (R00529, EC 2.7.7.4). Catalysed by sulfate adenylyltransferase subunit 1: QC826_21000; sulfate adenylyltransferase subunit 2: cysD (QC826_20995).
(2S,4S)-4-Hydroxy-2,3,4,5-tetrahydrodipicolinate => 2,3,4,5-Tetrahydrodipicolinate. 2,3,4,5-Tetrahydrodipicolinate + NAD+ + H2O <=> (2S,4S)-4-Hydroxy-2,3,4,5-tetrahydrodipicolinate + NADH + H+ (R04198, EC 1.17.1.8). Catalysed by 4-hydroxy-tetrahydrodipicolinate reductase: dapB (QC826_00720).
(2S,4S)-4-Hydroxy-2,3,4,5-tetrahydrodipicolinate => 2,3,4,5-Tetrahydrodipicolinate. 2,3,4,5-Tetrahydrodipicolinate + NADP+ + H2O <=> (2S,4S)-4-Hydroxy-2,3,4,5-tetrahydrodipicolinate + NADPH + H+ (R04199, EC 1.17.1.8). Catalysed by 4-hydroxy-tetrahydrodipicolinate reductase: dapB.

Other genes on the map:
asd (QC826_06555): aspartate-semialdehyde dehydrogenase [K00133; EC 1.2.1.11]

Name of this pathway: Monobactam biosynthesis - Rugamonas sp. DEMB1
KEGG pathway rug00261
Class: Metabolism > Biosynthesis of other secondary metabolites

Monobactams are beta-lactam antibiotics containing a monocyclic beta-lactam nucleus, which is structurally different from penicillin and cephalosporin core structures with another fused ring. This diagram shows biosynthesis of nocardicin A, a naturally occurring monobactam, via the pentapeptide formed by condensation of L-4-hydroxyphenylglycine (L-pHPG), L-arginine and L-serine. Other naturally occurring monobactams are also shown but the biosynthetic pathway is not yet fully characterized. Sulfazecin and other 3-aminomonobactamic acid derivatives are derived from serine or threonine, and tabtoxinine-beta-lactam is a phytotoxin. Aztreonam, a synthetic monobactam originally isolated as SQ 26,180 from Chromobacterium violaceum, is the first clinically used monobactam.
